Organism: Pseudonocardia endophytica. Proteins placed by automatic annotation (unreviewed entries).

Sub-pathway: D-glyceraldehyde 3-phosphate and beta-D-fructose 6-phosphate from D-ribose 5-phosphate and D-xylulose 5-phosphate (non-oxidative stage)
Step 2 of 3: transaldolase (EC 2.2.1.2). Genes: tal (EV378_0160, A0A4R1HQJ7)
  D-sedoheptulose 7-phosphate + D-glyceraldehyde 3-phosphate = D-erythrose 4-phosphate + beta-D-fructose 6-phosphate [RHEA:17053]

Sub-pathway: D-ribulose 5-phosphate from D-glucose 6-phosphate (oxidative stage)
Step 1 of 3: glucose-6-phosphate dehydrogenase (NADP(+)) (EC 1.1.1.49); glucose-6-phosphate dehydrogenase [NAD(P)(+)] (EC 1.1.1.363). Genes: zwf (EV378_6908, A0A4R1HKJ3), zwf (EV378_0162, A0A4R1HUQ7), zwf (EV378_2501, A0A4R1I0C9)
  D-glucose 6-phosphate + NADP(+) = 6-phospho-D-glucono-1,5-lactone + NADPH + H(+) [RHEA:15841]
Step 2 of 3: 6-phosphogluconolactonase (EC 3.1.1.31). Genes: pgl (EV378_0164, A0A4R1I351)
  6-phospho-D-glucono-1,5-lactone + H2O = 6-phospho-D-gluconate + H(+) [RHEA:12556]
Step 3 of 3: phosphogluconate dehydrogenase (NADP(+)-dependent, decarboxylating) (EC 1.1.1.44). Genes: EV378_1515 (A0A4R1HSS1)
  6-phospho-D-gluconate + NADP(+) = D-ribulose 5-phosphate + CO2 + NADPH [RHEA:10116]

Pathway: pentose phosphate pathway (carbohydrate degradation) in Pseudonocardia endophytica.
